CDP-diacylglycerol biosynthesis in Sulfurimonas gotlandica GD1

Class: Phospholipid metabolism. Proteins placed by automatic annotation (unreviewed entries).

Sub-pathway: CDP-diacylglycerol from sn-glycerol 3-phosphate
Step 2 of 3: 1-acylglycerol-3-phosphate O-acyltransferase (EC 2.3.1.51). Genes: plsC2 (SMGD1_0732, B6BMG2)
  a 1-acyl-sn-glycero-3-phosphate + an acyl-CoA = a 1,2-diacyl-sn-glycero-3-phosphate + CoA [RHEA:19709]
